L-proline degradation into L-glutamate in Levilinea saccharolytica

Class: Amino-acid degradation. Proteins placed by automatic annotation (unreviewed entries).

Sub-pathway: L-glutamate from L-proline
Step 1 of 2: proline dehydrogenase (EC 1.5.5.2). Genes: ADN01_05180 (A0A0P6Y367)
  L-proline + a quinone = (S)-1-pyrroline-5-carboxylate + a quinol + H(+) [RHEA:23784]
